Menaquinone biosynthesis in Rhodoferax ferrireducens T118 DSM 15236

Genome GCF_000013605.1 (Betaproteobacteria); 5 of 12 orthologous groups present.

- MenH, 2-succinyl-6-hydroxy-2,4-cyclohexadiene-1-carboxylate synthase (COG0596; EC 4.2.99.20): RFER_RS00450 (WP_041791146.1, 321 aa), RFER_RS01085 (WP_011462545.1, 271 aa), RFER_RS01535 (WP_011462635.1, 322 aa), RFER_RS01555 (WP_011462639.1, 281 aa), RFER_RS01665 (WP_244095780.1, 272 aa), RFER_RS09260 (WP_085998760.1, 273 aa), RFER_RS10465 (WP_011464363.1, 299 aa), RFER_RS11970 (WP_011464656.1, 307 aa), RFER_RS13650 (WP_011464981.1, 299 aa), RFER_RS14400 (WP_011465123.1, 263 aa), RFER_RS15990 (WP_011465431.1, 268 aa), RFER_RS16145 (WP_011465461.1, 306 aa)
  5-enolpyruvoyl-6-hydroxy-2-succinyl-cyclohex-3-ene-1-carboxylate = (1R,6R)-6-hydroxy-2-succinyl-cyclohexa-2,4-diene-1-carboxylate + pyruvate
- MenE/FadK, O-succinylbenzoic acid-CoA ligase (COG0318; EC 6.2.1.26): RFER_RS01375 (WP_011462603.1, 619 aa), RFER_RS01595 (WP_041791234.1, 485 aa), RFER_RS02705 (WP_011462869.1, 561 aa), RFER_RS03480 (WP_041790109.1, 538 aa), RFER_RS05025 (WP_011463319.1, 546 aa), RFER_RS05050 (WP_244095810.1, 777 aa), RFER_RS05080 (WP_011463330.1, 552 aa), RFER_RS09730 (WP_041791875.1, 511 aa), RFER_RS10845 (WP_085998762.1, 956 aa), RFER_RS11525 (WP_011464569.1, 549 aa), RFER_RS12085 (WP_011464678.1, 542 aa), RFER_RS14395 (WP_011465122.1, 540 aa), RFER_RS16625 (WP_011465556.1, 510 aa), RFER_RS19070 (WP_011466015.1, 557 aa), RFER_RS19185 (WP_011466038.1, 564 aa), RFER_RS19470 (WP_041790998.1, 578 aa), RFER_RS19795 (WP_011466160.1, 553 aa), RFER_RS21300 (WP_011466449.1, 533 aa)
  2-succinylbenzoate + ATP + CoA = 2-succinylbenzoyl-CoA + AMP + diphosphate
- FadM, 1,4-dihydroxy-2-naphthoyl-CoA hydrolase (COG0824; EC 3.1.2.28): RFER_RS01360 (WP_011462600.1, 138 aa), RFER_RS07700 (WP_041790373.1, 136 aa), RFER_RS10825 (WP_041791988.1, 148 aa), RFER_RS12030 (WP_011464667.1, 289 aa), RFER_RS15235 (WP_011465291.1, 139 aa), RFER_RS18390 (WP_011465893.1, 156 aa)
  1,4-dihydroxy-2-naphthoyl-CoA + H2O = 1,4-dihydroxy-2-naphthoate + CoA + H(+)
- Add, 6-amino-6-deoxyfutalosine deaminase (COG1816; EC 3.5.4.40): RFER_RS16690 (WP_011465569.1, 345 aa)
  6-amino-6-deoxyfutalosine + H2O + H(+) = futalosine + NH4(+)
- MtnN, Futalosine hydrolase (COG0775; EC 3.2.2.26): RFER_RS18075 (WP_041792809.1, 497 aa)
  futalosine + H2O = dehypoxanthine futalosine + hypoxanthine
Not found in this genome: MenF (COG1169), MenD (COG1165), MenC (COG1441), MenB (COG0447), MenA (COG1575), MqnA (COG1427), MqnD (COG2107)
